Tetrahydrofolate biosynthesis in Burkholderia singularis

Class: Cofactor biosynthesis. Proteins placed by automatic annotation (unreviewed entries).

Sub-pathway: 7,8-dihydrofolate from 2-amino-4-hydroxy-6-hydroxymethyl-7,8-dihydropteridine diphosphate and 4-aminobenzoate
Step 1 of 2: dihydropteroate synthase (EC 2.5.1.15). Genes: WS67_05570 (A0A103E6T1)
  (7,8-dihydropterin-6-yl)methyl diphosphate + 4-aminobenzoate = 7,8-dihydropteroate + diphosphate [RHEA:19949]
Step 2 of 2: tetrahydrofolate synthase (EC 6.3.2.17); dihydrofolate synthase (EC 6.3.2.12). Genes: WS67_08055 (A0A103E5D4)
  (6S)-5,6,7,8-tetrahydrofolyl-(gamma-L-Glu)(n) + L-glutamate + ATP = (6S)-5,6,7,8-tetrahydrofolyl-(gamma-L-Glu)(n+1) + ADP + phosphate + H(+) [RHEA:10580]
  7,8-dihydropteroate + L-glutamate + ATP = 7,8-dihydrofolate + ADP + phosphate + H(+) [RHEA:23584]
  10-formyltetrahydrofolyl-(gamma-L-Glu)(n) + L-glutamate + ATP = 10-formyltetrahydrofolyl-(gamma-L-Glu)(n+1) + ADP + phosphate + H(+) [RHEA:51904]
  (6R)-5,10-methylenetetrahydrofolyl-(gamma-L-Glu)(n) + L-glutamate + ATP = (6R)-5,10-methylenetetrahydrofolyl-(gamma-L-Glu)(n+1) + ADP + phosphate + H(+) [RHEA:51912]

Sub-pathway: 5,6,7,8-tetrahydrofolate from 7,8-dihydrofolate
Step 1 of 1: dihydrofolate reductase (EC 1.5.1.3). Genes: WS67_18650 (A0A103DZK0)
  (6S)-5,6,7,8-tetrahydrofolate + NADP(+) = 7,8-dihydrofolate + NADPH + H(+) [RHEA:15009]

Not placed at a step:
Other members. Genes: WS67_04495 (A0A103E742)
